Phosphatidylethanolamine biosynthesis in Gymnodraco acuticeps

Class: Phospholipid metabolism. Proteins placed by automatic annotation (unreviewed entries).

Sub-pathway: phosphatidylethanolamine from CDP-diacylglycerol
Step 2 of 2: phosphatidylserine decarboxylase (EC 4.1.1.65). Genes: pisd (A0A6P8SVV1)
  a 1,2-diacyl-sn-glycero-3-phospho-L-serine + H(+) = a 1,2-diacyl-sn-glycero-3-phosphoethanolamine + CO2 [RHEA:20828]

Not placed at a step:
Other members. Genes: pisd (A0A6P8T691), LOC117548303 (A0A6P8UFX3), pcyt2 (A0A6P8VVW4)
